Organism: Candidatus Liberibacter africanus PTSAPSY. Proteins placed by automatic annotation (unreviewed entries).

Other members. Genes: acpP (G293_03695, A0A0G3I9A6)

Pathway: KDO(2)-lipid A biosynthesis (glycolipid biosynthesis) in Candidatus Liberibacter africanus PTSAPSY.
